Amino acid metabolism > degradation > branched-chain amino acid > leucine
Gossypium hirsutum, MapMan bin assignment (PLAZA 5.0)

Identifier: 4.2.7.5
Parent bin: Amino acid metabolism > degradation > branched-chain amino acid
Child terms with annotated genes: Amino acid metabolism > degradation > branched-chain amino acid > leucine > methylcrotonoyl-CoA carboxylase heterodimer (4); Amino acid metabolism > degradation > branched-chain amino acid > leucine > hydroxymethylglutaryl-CoA lyase (4); Amino acid metabolism > degradation > branched-chain amino acid > leucine > methylglutaconyl-CoA hydratase (2)

Amino acid metabolism > degradation > branched-chain amino acid > leucine > methylcrotonoyl-CoA carboxylase heterodimer (4):
- Gohir.A08G064900
- Gohir.A12G023600
- Gohir.D08G073400
- Gohir.D12G024200

Amino acid metabolism > degradation > branched-chain amino acid > leucine > hydroxymethylglutaryl-CoA lyase (4):
- Gohir.A07G121400
- Gohir.D11G322000
- Gohir.A11G306500
- Gohir.D07G125700

Amino acid metabolism > degradation > branched-chain amino acid > leucine > methylglutaconyl-CoA hydratase (2):
- Gohir.A12G214000
- Gohir.D12G216600
